Pathway: Amino sugar and nucleotide sugar metabolism - Vidua chalybeata (village indigobird)
KEGG pathway vcha00520
Organism: Vidua chalybeata (village indigobird) (Eukaryotes > Animals > Birds > Passeriformes)
Genes are placed on KEGG's reference pathway by orthology. The organism may not use every step.
Only part of this genome's gene assignments is listed here.
Class: Metabolism > Glycan biosynthesis and metabolism

UDP-Glc biosynthesis, Glc => UDP-Glc (module M00549, complete in this genome)
Step 1: alpha-D-Glucose => alpha-D-Glucose 6-phosphate. ATP + alpha-D-Glucose <=> ADP + alpha-D-Glucose 6-phosphate (R01786, EC 2.7.1.1, 2.7.1.2). Catalysed by hexokinase: 128791217, 128800884; glucokinase: GCK (128800894).
Step 2: alpha-D-Glucose 6-phosphate <=> D-Glucose 1-phosphate. D-Glucose 1-phosphate <=> alpha-D-Glucose 6-phosphate (R00959, EC 5.4.2.2). Catalysed by phosphoglucomutase: PGM1 (128791955).
Step 3: D-Glucose 1-phosphate <=> UDP-glucose. Reaction R00289.

GDP-Man biosynthesis, Man => GDP-Man (module M01015, complete in this genome)
Step 1: D-Mannose => D-Mannose 6-phosphate. ATP + D-Mannose <=> ADP + D-Mannose 6-phosphate (R01326, EC 2.7.1.1). Catalysed by hexokinase: 128791217, 128800884.
Step 2: D-Mannose 6-phosphate <=> D-Mannose 1-phosphate (R01818, EC 5.4.2.8). Catalysed by phosphomannomutase: PMM1 (128787927), PMM2 (128796417).
Step 3: D-Mannose 1-phosphate <=> GDP-mannose. Reaction R00885.

UDP-GlcNAc biosynthesis, eukaryotes, Fru-6P => UDP-GlcNAc (module M00892, partly present)
Step 1: D-Fructose 6-phosphate => D-Glucosamine 6-phosphate. L-Glutamine + D-Fructose 6-phosphate <=> L-Glutamate + D-Glucosamine 6-phosphate (R00768, EC 2.6.1.16). Catalysed by glutamine---fructose-6-phosphate transaminase (isomerizing): GFPT2 (128795678), GFPT1 (128800879).
Step 2: D-Glucosamine 6-phosphate => N-Acetyl-D-glucosamine 6-phosphate. Acetyl-CoA + D-Glucosamine 6-phosphate <=> CoA + N-Acetyl-D-glucosamine 6-phosphate (R02058, EC 2.3.1.4). Catalysed by glucosamine-phosphate N-acetyltransferase: GNPNAT1 (128789118).
Step 3: N-Acetyl-D-glucosamine 6-phosphate <=> N-Acetyl-alpha-D-glucosamine 1-phosphate. Reaction R08193.
Step 4: N-Acetyl-alpha-D-glucosamine 1-phosphate => UDP-N-acetyl-alpha-D-glucosamine. UTP + N-Acetyl-alpha-D-glucosamine 1-phosphate <=> Diphosphate + UDP-N-acetyl-alpha-D-glucosamine (R00416, EC 2.7.7.23). Catalysed by UDP-N-acetylglucosamine/UDP-N-acetylgalactosamine diphosphorylase: UAP1 (128792403), UAP1L1 (128798487).

Further reactions
- N-Acetyl-alpha-D-galactosamine 1-phosphate <=> UDP-N-acetyl-D-galactosamine. UTP + N-Acetyl-alpha-D-galactosamine 1-phosphate <=> Diphosphate + UDP-N-acetyl-D-galactosamine (R10183, EC 2.7.7.83). Catalysed by UDP-N-acetylglucosamine/UDP-N-acetylgalactosamine diphosphorylase: UAP1, UAP1L1.
- UDP-glucose => UDP-glucuronate. UDP-glucose + H2O + 2 NAD+ <=> UDP-glucuronate + 2 NADH + 2 H+ (R00286, EC 1.1.1.22). Catalysed by UDPglucose 6-dehydrogenase: UGDH (128787346).
- alpha-D-Galactose => alpha-D-Galactose 1-phosphate. ATP + alpha-D-Galactose <=> ADP + alpha-D-Galactose 1-phosphate (R01092, EC 2.7.1.6). Catalysed by galactokinase: GALK1 (128797736).
- UDP-glucose <=> UDP-alpha-D-galactose (R00291, EC 5.1.3.2). Catalysed by UDP-glucose 4-epimerase: GALE (128799909).
- L-Fucose 1-phosphate <=> GDP-L-fucose. GTP + L-Fucose 1-phosphate <=> Diphosphate + GDP-L-fucose (R01951, EC 2.7.7.30). Catalysed by fucose-1-phosphate guanylyltransferase: FPGT (128792103).
- N-Acetyl-D-mannosamine => N-Acetyl-D-mannosamine 6-phosphate. ATP + N-Acetyl-D-mannosamine <=> ADP + N-Acetyl-D-mannosamine 6-phosphate (R02705, EC 2.7.1.60). Catalysed by bifunctional UDP-N-acetylglucosamine 2-epimerase / N-acetylmannosamine kinase: GNE (128781997).
- N-Acetyl-D-glucosamine 6-phosphate => D-Glucosamine 6-phosphate. N-Acetyl-D-glucosamine 6-phosphate + H2O <=> D-Glucosamine 6-phosphate + Acetate (R02059, EC 3.5.1.25). Catalysed by N-acetylglucosamine-6-phosphate deacetylase: AMDHD2 (128796397).
- D-Glucosamine => D-Glucosamine 6-phosphate. ATP + D-Glucosamine <=> ADP + D-Glucosamine 6-phosphate (R01961, EC 2.7.1.1). Catalysed by hexokinase: 128791217, 128800884.
- D-Fructose => D-Fructose 6-phosphate. ATP + D-Fructose <=> ADP + D-Fructose 6-phosphate (R00760, EC 2.7.1.1). Catalysed by hexokinase: 128791217, 128800884.
- N-Acetyl-D-galactosamine => N-Acetyl-alpha-D-galactosamine 1-phosphate. N-Acetyl-D-galactosamine + ATP <=> N-Acetyl-alpha-D-galactosamine 1-phosphate + ADP (R08967, EC 2.7.1.157). Catalysed by N-acetylgalactosamine kinase: GALK2 (128794628).

Modules complete in this genome
- UDP-Glc biosynthesis, Glc => UDP-Glc (M00549)
- UDP-Gal biosynthesis, Gal => UDP-Gal (M00554)
- UDP-GlcNAc biosynthesis, GlcNAc => UDP-GlcNAc (M01003)
- GDP-Man biosynthesis, Man => GDP-Man (M01015)
- GDP-Man biosynthesis, Fru-6P => GDP-Man (M01000)
